LPS lipid A biosynthesis in Micromonospora echinospora

Class: Bacterial outer membrane biogenesis. Proteins placed by automatic annotation (unreviewed entries).

Member: glucosamine-1-phosphate N-acetyltransferase (EC 2.3.1.157); UDP-N-acetylglucosamine diphosphorylase (EC 2.7.7.23). Genes: glmU (GA0070618_1239, A0A1C4VGH6)
  alpha-D-glucosamine 1-phosphate + acetyl-CoA = N-acetyl-alpha-D-glucosamine 1-phosphate + CoA + H(+) [RHEA:13725]
  N-acetyl-alpha-D-glucosamine 1-phosphate + UTP + H(+) = UDP-N-acetyl-alpha-D-glucosamine + diphosphate [RHEA:13509]
